Bacterial chemotaxis - Frederiksenia canicola
KEGG pathway fcl02030
Organism: Frederiksenia canicola (Prokaryotes > Bacteria > other Gammaproteobacteria > Frederiksenia)
The steps and any description are KEGG's general ones. This genome's genes are matched to them by orthology.
Class: Cellular Processes > Cell motility

## Interactions and regulation (reference wiring, genes placed by orthology)
Key: -> activation, -| inhibition, => induced expression, =| repressed expression, --- binding, -+- dissociation, ..> indirect effect, -/- lost interaction, ... state change.
Maltose -> A4G17_03685 [malE]
D-Ribose -> A4G17_02220 [rbsB]/A4G17_02365 [rbsB]/A4G17_02965 [rbsB]
D-Galactose -> A4G17_07090 [mglB]
Dipeptide -> A4G17_04395 [dppA]/A4G17_10100 [dppA]

## Genes
A4G17_03685: maltose ABC transporter substrate-binding protein MalE [K10108]
A4G17_02220: LacI family transcriptional regulator [K10439]
A4G17_02365: D-ribose ABC transporter substrate-binding protein RbsB [K10439]
A4G17_02965: sugar ABC transporter substrate-binding protein [K10439]
A4G17_07090: methyl-galactoside ABC transporter substrate-binding protein [K10540]
A4G17_04395: peptide transporter [K12368]
A4G17_10100: peptide transporter [K12368]
